Lipoprotein biosynthesis (diacylglyceryl transfer) in Methylobacterium terrae

Class: Protein modification. Proteins placed by automatic annotation (unreviewed entries).

Member: phosphatidylglycerol--prolipoprotein diacylglyceryl transferase (EC 2.5.1.145). Genes: lgt (DK419_11715, A0A2U8WNJ5)
  L-cysteinyl-[prolipoprotein] + a 1,2-diacyl-sn-glycero-3-phospho-(1'-sn-glycerol) = an S-1,2-diacyl-sn-glyceryl-L-cysteinyl-[prolipoprotein] + sn-glycerol 1-phosphate + H(+) [RHEA:56712]
